Organism: Absidia glauca. Proteins placed by automatic annotation (unreviewed entries).

Other members. Genes: ABSGL_14994.1 scaffold 15162 (A0A168T1L2)

Pathway: ergosterol biosynthesis (steroid metabolism) in Absidia glauca.
